Gut microbiome atlas model msp_0580: Pantothenate and CoA biosynthesis
Organism: unclassified Fusobacterium (metagenomic species pangenome msp_0580)
10 reactions.
The model file names no subsystems; reactions are grouped by the subsystem or pathway that their identifiers have in BiGG, VMH, KEGG or MetaCyc, so a group may be only a fragment of its pathway.

1. 2-Acetolactate pyruvate-lyase (carboxylating), EC 2.2.1.6, 4.1.3.18
   2 Pyruvate + H+ => CO2 + ALCTT  (cytosol)

2. 2,3-Dihydroxy-3-methylbutanoate hydro-lyase, EC 4.2.1.9
   2,3-Dihydroxy-isovalerate => H2O + 3-Methyl-2-oxobutanoate  (cytosol)

3. ATP:pantothenate 4'-phosphotransferase, EC 2.7.1.33, 2.7.1.34
   ATP + Pantetheine => ADP + Phosphopantetheine  (cytosol)

4. ATP:pantetheine-4'-phosphate adenylyltransferase, EC 2.7.7.3
   ATP + Phosphopantetheine <=> PPi + Dephospho-CoA  (cytosol)

5. ATP:dephospho-CoA 3'-phosphotransferase, EC 2.7.1.24
   ATP + Dephospho-CoA => ADP + CoA  (cytosol)

6. ATP:pantothenate 4'-phosphotransferase, EC 2.7.1.33
   ATP + N-Pantothenoylcysteine <=> ADP + (R)-4'-Phosphopantothenoyl-L-cysteine  (cytosol)

7. N-[(R)-4'-Phosphopantothenoyl]-L-cysteine carboxy-lyase, EC 4.1.1.36
   H+ + (R)-4'-Phosphopantothenoyl-L-cysteine => CO2 + Phosphopantetheine  (cytosol)

8. CoA:apo-[acyl-carrier-protein] pantetheinephosphotransferase, EC 2.7.8.7
   CoA + apo-ACP => Adenosine 3-5-bisphosphate + ACP  (cytosol)

9. ATP:pantothenate 4'-phosphotransferase, EC 2.7.1.33
   ATP + PAN => ADP + 4-phosphopantothenate  (cytosol)

10. phosphopantothenate-cysteine ligase, EC 6.3.2.5
   CTP + L-Cysteine + 4-phosphopantothenate => PPi + CMP + (R)-4'-Phosphopantothenoyl-L-cysteine  (cytosol)